Porphyrin metabolism - Prevotella dentalis
KEGG pathway pdt00860
Organism: Prevotella dentalis (Prokaryotes > Bacteria > Bacteroidota > Prevotella)
Genes are placed on KEGG's reference pathway by orthology. The organism may not use every step.
Class: Metabolism > Metabolism of cofactors and vitamins

Reactions
L-Glutamate => L-Glutamyl-tRNA(Glu). tRNA(Glu) + L-Glutamate + ATP <=> L-Glutamyl-tRNA(Glu) + Diphosphate + AMP (R05578, EC 6.1.1.17). Catalysed by glutamyl-tRNA synthetase: Prede_0189.
Hydroxymethylbilane => Uroporphyrinogen III. Hydroxymethylbilane <=> Uroporphyrinogen III + H2O (R03165, EC 4.2.1.75). Catalysed by uroporphyrinogen-III synthase: Prede_1327.
Protoporphyrinogen IX => Protoporphyrin. Protoporphyrinogen IX + 3 Oxygen <=> Protoporphyrin + 3 Hydrogen peroxide (R03222, EC 1.3.3.4). Catalysed by protoporphyrinogen/coproporphyrinogen III oxidase: Prede_0888.
Cob(II)yrinate a,c diamide => Adenosyl cobyrinate a,c diamide. 2 ATP + 2 Cob(II)yrinate a,c diamide + [Reduced NADPH---hemoprotein reductase] <=> 2 Triphosphate + 2 Adenosyl cobyrinate a,c diamide + [Oxidized NADPH---hemoprotein reductase] (R12184, EC 2.5.1.17). Catalysed by cob(I)alamin adenosyltransferase: Prede_0782.
Coproporphyrinogen III => Coproporphyrin III. Coproporphyrinogen III + 3 Oxygen <=> Coproporphyrin III + 3 Hydrogen peroxide (R04178, EC 1.3.3.15). Catalysed by protoporphyrinogen/coproporphyrinogen III oxidase: Prede_0888.
Cob(I)yrinate a,c diamide => Adenosyl cobyrinate a,c diamide. Cob(I)yrinate a,c diamide + ATP <=> Adenosyl cobyrinate a,c diamide + Triphosphate (R05220, EC 2.5.1.17). Catalysed by cob(I)alamin adenosyltransferase: Prede_0782.
Cob(I)alamin => Cobamide coenzyme. ATP + Cob(I)alamin <=> Triphosphate + Cobamide coenzyme (R01492, EC 2.5.1.17). Catalysed by cob(I)alamin adenosyltransferase: Prede_0782.
Cobinamide => Adenosyl cobinamide. ATP + Cobinamide <=> Triphosphate + Adenosyl cobinamide (R07268, EC 2.5.1.17). Catalysed by cob(I)alamin adenosyltransferase: Prede_0782.
